Propanoyl-CoA degradation in Cutibacterium avidum ATCC 25577

Class: Metabolic intermediate metabolism. Proteins placed by automatic annotation (unreviewed entries).

Sub-pathway: succinyl-CoA from propanoyl-CoA
Step 3 of 3: methylmalonyl-CoA mutase (EC 5.4.99.2). Genes: HMPREF9153_2302 (G4CYV1)
  (R)-methylmalonyl-CoA = succinyl-CoA [RHEA:22888]
